# DNA replication - Shigella sonnei Ss046
KEGG pathway ssn03030
Organism: Shigella sonnei Ss046 (Prokaryotes > Bacteria > Enterobacteria > Shigella)
Projected from a reference pathway through KEGG orthologs, so not all of it need apply to this organism.
Class: Genetic Information Processing > Replication and repair

[Genes]
- holE (SSON_1306): DNA polymerase III theta subunit [K02345; EC 2.7.7.7]
- dnaQ (SSON_0229): DNA polymerase III epsilon subunit [K02342; EC 2.7.7.7]
- dnaE (SSON_0196): DNA polymerase III alpha subunit [K02337; EC 2.7.7.7]
- dnaX (SSON_0457): DNA polymerase III tau and gamma subunits [K02343; EC 2.7.7.7]
- holB (SSON_1119): DNA polymerase III delta prime subunit [K02341; EC 2.7.7.7]
- holA (SSON_0594): DNA polymerase III delta subunit [K02340; EC 2.7.7.7]
- holD (SSON_4522): DNA polymerase III psi subunit [K02344; EC 2.7.7.7]
- holC (SSON_4444): DNA polymerase III chi subunit [K02339; EC 2.7.7.7]
- dnaN (SSON_3651): DNA polymerase III beta subunit [K02338; EC 2.7.7.7]
- dnaB (SSON_4232): replicative DNA helicase; part of primosome [K02314; EC 5.6.2.3]
- SSON_2793: putative helicase [K02314; EC 5.6.2.3]
- dnaG (SSON_3203): DNA primase [K02316; EC 2.7.7.101]
- ssb (SSON_4239): ssDNA-binding protein [K03111]
- SSON_0876: putative single stranded DNA-binding protein [K03111]
- rnhA (SSON_0228): RNase HI [K03469; EC 3.1.26.4]
- rnhB (SSON_0195): RNAse HII [K03470; EC 3.1.26.4]
- polA (SSON_4036): DNA polymerase I [K02335; EC 2.7.7.7]
- lig (SSON_2500): DNA ligase [K01972; EC 6.5.1.2]
- yicF (SSON_3759): putative enzyme [K01972; EC 6.5.1.2]
